L-tryptophan biosynthesis in Thermococcus celericrescens

Class: Amino-acid biosynthesis. Proteins placed by automatic annotation (unreviewed entries).

Sub-pathway: L-tryptophan from chorismate
Step 5 of 5: tryptophan synthase (EC 4.2.1.20). Genes: trpB (APY94_02650, A0A100XYR6)
  (1S,2R)-1-C-(indol-3-yl)glycerol 3-phosphate + L-serine = D-glyceraldehyde 3-phosphate + L-tryptophan + H2O [RHEA:10532]
